Solute transport > carrier-mediated transport (part 1 of 2)
Triticum dicoccoides, MapMan bin assignment (PLAZA 5.0)

Identifier: 24.2
Parent bin: Solute transport
Child terms with annotated genes: Solute transport > carrier-mediated transport > DMT superfamily (281); Solute transport > carrier-mediated transport > OPT family (67); Solute transport > carrier-mediated transport > ZIP family (39); Solute transport > carrier-mediated transport > VIT family (19); Solute transport > carrier-mediated transport > solute transporter (MTCC) (119); Solute transport > carrier-mediated transport > maltose transporter (MEX) (2); Solute transport > carrier-mediated transport > anion channel / anion:proton antiporter (CLC) (22); Solute transport > carrier-mediated transport > nucleoside transporter (ENT) (6); Solute transport > carrier-mediated transport > phosphate transporter (PHT2) (2); Solute transport > carrier-mediated transport > glycerate:glycolate transporter (PLGG1) (2); Solute transport > carrier-mediated transport > potassium/sodium cation transporter (HKT) (12); Solute transport > carrier-mediated transport > MFS superfamily (567); Solute transport > carrier-mediated transport > manganese/calcium cation transporter (BICAT) (8); Solute transport > carrier-mediated transport > fatty acid transporter (FAX) (4); Solute transport > carrier-mediated transport > MPC pyruvate carrier complex (8); Solute transport > carrier-mediated transport > plastidial nitrite transporter (NITR2) (1); Solute transport > carrier-mediated transport > plastidial iron permease (PIC1) (3); Solute transport > carrier-mediated transport > choline transporter (CHER/CTL1) (4); Solute transport > carrier-mediated transport > APC superfamily (311); Solute transport > carrier-mediated transport > MOP superfamily (135); Solute transport > carrier-mediated transport > BART superfamily (54); Solute transport > carrier-mediated transport > TOC superfamily (69); Solute transport > carrier-mediated transport > IT superfamily (32); Solute transport > carrier-mediated transport > CPA superfamily (58); Solute transport > carrier-mediated transport > CDF superfamily (47)

Solute transport > carrier-mediated transport > DMT superfamily (281):
LOC119266606, LOC119266659, LOC119267128, LOC119268678, LOC119269229, LOC119269303, LOC119269307, LOC119269380, LOC119269759, LOC119270484, LOC119272195, LOC119274267, LOC119274961, LOC119276575, LOC119277378, LOC119277767, LOC119277861, LOC119280211, LOC119281279, LOC119281629, LOC119283386, LOC119284850, LOC119284915, LOC119284927, LOC119285362,
LOC119286466, LOC119286809, LOC119287632, LOC119288228, LOC119288229, LOC119289571, LOC119290727, LOC119291208, LOC119292092, LOC119292540, LOC119293985, LOC119294193, LOC119294764, LOC119294906, LOC119295308, LOC119298060, LOC119298129, LOC119298454, LOC119300630, LOC119300648, LOC119300853, LOC119300884, LOC119301277, LOC119301664, LOC119301892,
LOC119302274, LOC119303844, LOC119303899, LOC119305688, LOC119307866, LOC119307996, LOC119308352, LOC119308394, LOC119308778, LOC119308813, LOC119311548, LOC119312136, LOC119316709, LOC119316784, LOC119317110, LOC119317114, LOC119318067, LOC119318069, LOC119319124, LOC119319199, LOC119322398, LOC119322593, LOC119322761, LOC119323266, LOC119323549,
LOC119326572, LOC119326652, LOC119327939, LOC119328954, LOC119328965, LOC119329462, LOC119329484, LOC119329498, LOC119329719, LOC119329947, LOC119330106, LOC119330145, LOC119330481, LOC119330715, LOC119330720, LOC119331169, LOC119332448, LOC119333064, LOC119333077, LOC119335699, LOC119336031, LOC119336213, LOC119336942, LOC119336991, LOC119337106,
LOC119337505, LOC119337651, LOC119337668, LOC119339459, LOC119340228, LOC119340229, LOC119340281, LOC119342218, LOC119344761, LOC119348788, LOC119348799, LOC119348980, LOC119353978, LOC119354286, LOC119354287, LOC119355661, LOC119355845, LOC119356420, LOC119356856, LOC119357032, LOC119357236, LOC119357332, LOC119359465, LOC119359518, LOC119360819,
LOC119360875, LOC119361141, LOC119361143, LOC119363205, LOC119363233, LOC119363448, LOC119363450, LOC119364726, LOC119364833, LOC119364984, LOC119365597, LOC119365598, LOC119366097, LOC119366531, LOC119367675, LOC119367798, LOC119367844, LOC119368561, TRIDC1AG001980, TRIDC1AG008010, TRIDC1AG010540, TRIDC1AG014070, TRIDC1AG014500, TRIDC1AG025270, TRIDC1AG038340,
TRIDC1AG049490, TRIDC1AG056700, TRIDC1BG005770, TRIDC1BG007230, TRIDC1BG013320, TRIDC1BG020190, TRIDC1BG028270, TRIDC1BG030340, TRIDC1BG043540, TRIDC1BG065220, TRIDC1BG065230, TRIDC2AG023550, TRIDC2AG030460, TRIDC2AG050340, TRIDC2AG064540, TRIDC2AG064560, TRIDC2AG064610, TRIDC2AG071140, TRIDC2AG078830, TRIDC2AG078840, TRIDC2BG007510, TRIDC2BG007520, TRIDC2BG015590, TRIDC2BG033050, TRIDC2BG069000,
TRIDC2BG083630, TRIDC2BG086920, TRIDC2BG090900, TRIDC3AG016290, TRIDC3AG022070, TRIDC3AG028730, TRIDC3AG039830, TRIDC3AG048370, TRIDC3AG056440, TRIDC3AG058010, TRIDC3AG070490, TRIDC3BG000920, TRIDC3BG000930, TRIDC3BG011410, TRIDC3BG021190, TRIDC3BG025810, TRIDC3BG032650, TRIDC3BG033260, TRIDC3BG044910, TRIDC3BG053850, TRIDC3BG053940, TRIDC3BG065050, TRIDC3BG078530, TRIDC3BG079600, TRIDC4AG005630,
TRIDC4AG042500, TRIDC4AG044030, TRIDC4AG056440, TRIDC4AG058810, TRIDC4AG061680, TRIDC4AG069700, TRIDC4BG004760, TRIDC4BG045280, TRIDC4BG045530, TRIDC4BG051720, TRIDC4BG051790, TRIDC4BG051810, TRIDC4BG053420, TRIDC4BG058930, TRIDC5AG004880, TRIDC5AG009240, TRIDC5AG029030, TRIDC5AG038730, TRIDC5AG038740, TRIDC5AG059840, TRIDC5AG059850, TRIDC5AG068860, TRIDC5AG074000, TRIDC5AG074110, TRIDC5BG002170,
TRIDC5BG002220, TRIDC5BG005460, TRIDC5BG005550, TRIDC5BG010900, TRIDC5BG010910, TRIDC5BG017780, TRIDC5BG018550, TRIDC5BG037260, TRIDC5BG040830, TRIDC5BG040850, TRIDC5BG048330, TRIDC5BG056690, TRIDC5BG074310, TRIDC5BG075070, TRIDC6AG001030, TRIDC6AG013810, TRIDC6AG031860, TRIDC6AG033630, TRIDC6AG040330, TRIDC6AG041650, TRIDC6AG048170, TRIDC6AG049390, TRIDC6AG049400, TRIDC6AG049420, TRIDC6BG001710,
TRIDC6BG001770, TRIDC6BG006840, TRIDC6BG033800, TRIDC6BG039770, TRIDC6BG047240, TRIDC6BG047650, TRIDC6BG048580, TRIDC6BG057850, TRIDC6BG057860, TRIDC7AG001860, TRIDC7AG001870, TRIDC7AG012740, TRIDC7AG012750, TRIDC7AG035030, TRIDC7AG037380, TRIDC7AG049080, TRIDC7AG057160, TRIDC7AG064280, TRIDC7AG066880, TRIDC7AG066890, TRIDC7AG073740, TRIDC7BG001010, TRIDC7BG017480, TRIDC7BG025960, TRIDC7BG029370,
TRIDC7BG042270, TRIDC7BG057890, TRIDC7BG060310, TRIDC7BG060740, TRIDC7BG061480, TRIDC7BG062160-52701

Solute transport > carrier-mediated transport > OPT family (67):
TRIDC2AG056160, TRIDC6BG007480, LOC119317201, LOC119303160, LOC119351874, LOC119354976, LOC119355926, TRIDC3AG021930, LOC119316441, TRIDC2AG054570, LOC119368282, TRIDC2AG056200, LOC119364113, TRIDC6BG042850, TRIDC5AG075450, TRIDC2AG054580, TRIDC1AG055750, LOC119300258, LOC119304116, LOC119359717, TRIDC6BG042580, LOC119272256, TRIDC7AG008000, LOC119321809, LOC119329565,
LOC119357307, TRIDC2BG057320, TRIDC2BG059120, TRIDC6BG041280, LOC119317204, TRIDC5BG061070, LOC119305298, LOC119359718, LOC119277794, TRIDC6AG040810, LOC119317295, LOC119349685, TRIDC1BG070100, TRIDC1AG061130, TRIDC2BG084730, TRIDC2AG009280, LOC119281673, TRIDC2BG057310, TRIDC5AG014270, TRIDC2AG041210, TRIDC3BG026000, LOC119321882, TRIDC2BG057250, LOC119288068, TRIDC2AG063710,
TRIDC2BG059240, LOC119352363, TRIDC4AG064570, TRIDC7AG012290, TRIDC2BG059110, LOC119326297, TRIDC7BG000760, LOC119318911, TRIDC2BG057330, LOC119322257, LOC119317294, TRIDC7AG058520, LOC119362191, LOC119349420, TRIDC5BG043340, LOC119329371, LOC119324209

Solute transport > carrier-mediated transport > ZIP family (39):
LOC119266552, LOC119270749, LOC119275195, LOC119278957, LOC119283612, LOC119287110, LOC119288555, LOC119289269, LOC119324950, LOC119327431, LOC119329309, LOC119330703, LOC119331803, LOC119348664, LOC119366054, TRIDC1AG018050, TRIDC1AG044090, TRIDC1BG049910, TRIDC2AG017840, TRIDC2AG017850, TRIDC2AG061130, TRIDC2AG071150, TRIDC2BG021610, TRIDC2BG064770, TRIDC2BG077000,
TRIDC3AG015100, TRIDC4AG056520, TRIDC4BG003360, TRIDC4BG048110, TRIDC5AG039960, TRIDC5BG042350, TRIDC6AG012920, TRIDC6AG022380, TRIDC6BG018040, TRIDC6BG028970, TRIDC7AG050460, TRIDC7AG058500, TRIDC7BG043370, TRIDC7BG051280

Solute transport > carrier-mediated transport > VIT family (19):
TRIDC4AG033290, LOC119351905, TRIDC2AG055720, TRIDC1BG035030, TRIDC2BG088250, TRIDC4BG017450, LOC119301502, LOC119309325, LOC119357229, TRIDC2AG047830, TRIDC7AG058580, TRIDC2BG050320, TRIDC2BG066450, TRIDC2BG058560, TRIDC7AG002900, TRIDC6BG043590, TRIDC6AG036800, TRIDC2BG066420, TRIDC7AG002950

Solute transport > carrier-mediated transport > solute transporter (MTCC) (119):
TRIDC7AG052580, TRIDC5BG064530, LOC119319017, TRIDC3BG028990, TRIDC3AG019940, TRIDC7AG032430, TRIDC3BG004860, TRIDC6BG039060, LOC119276570, LOC119287409, TRIDC5BG051720, TRIDC3BG009240, TRIDC4BG033150, TRIDC3AG029220, LOC119303177, TRIDC3AG020110, TRIDC3AG072760, LOC119295695, LOC119365683, LOC119278130, TRIDC5BG056130, TRIDC3BG083860, TRIDC7BG063670, TRIDC5AG051800, TRIDC5BG026950,
TRIDC1BG021630, TRIDC5AG041370, LOC119268673, TRIDC4AG056030, LOC119268228, LOC119311853, TRIDC3AG025260, TRIDC1AG052410, LOC119323197, LOC119334257, LOC119317672, TRIDC1AG062570, LOC119273001, LOC119276049, LOC119324063, LOC119337317, TRIDC1BG071740, LOC119284568, LOC119275329, TRIDC5BG045240, TRIDC5BG038660, LOC119318076, LOC119291735, TRIDC4AG008990, LOC119310064,
TRIDC6AG027460, TRIDC7BG021920, TRIDC5BG080120, TRIDC2AG054260, TRIDC2AG022380, LOC119341948, TRIDC7AG069250, TRIDC1BG059080, TRIDC4AG012120, TRIDC4BG052250, TRIDC1BG060630, LOC119286753, TRIDC7AG056770, LOC119335386, TRIDC5AG036640, TRIDC1BG067020, TRIDC4BG038280, TRIDC5AG025820, TRIDC1AG017870, TRIDC4AG015720, LOC119301880, TRIDC4BG033720, TRIDC1BG066910, TRIDC1BG039540, LOC119266884,
TRIDC4BG038020, TRIDC4AG063390, TRIDC6BG035790, TRIDC3BG006710, LOC119311134, LOC119322661, LOC119268144, LOC119301807, LOC119286124, LOC119267501, LOC119302460, TRIDC4BG010080, TRIDC1BG020250, TRIDC7AG006640, TRIDC2BG056960, TRIDC3BG035270, LOC119291140, TRIDC4AG055990, LOC119317338, LOC119285210, TRIDC4AG015250, LOC119310246, LOC119362853, TRIDC3BG025290, LOC119353680,
TRIDC7BG045040, TRIDC2BG049020, TRIDC7BG049260, TRIDC4BG037610, TRIDC2AG046100, TRIDC2AG046060, LOC119276068, TRIDC4AG012700, TRIDC3AG005470, TRIDC3BG025170, LOC119291607, TRIDC1AG034060, TRIDC5BG016940, TRIDC5AG014860, TRIDC1AG053030, TRIDC3BG072410, LOC119322735, TRIDC3AG064300, TRIDC2BG049060

Solute transport > carrier-mediated transport > maltose transporter (MEX) (2):
TRIDC2AG062700, TRIDC2BG066710

Solute transport > carrier-mediated transport > anion channel / anion:proton antiporter (CLC) (22):
- TRIDC6BG017830
- LOC119294724 (chloride channel protein CLC-d-like)
- TRIDC3BG020420
- TRIDC2BG047750
- LOC119286983 (chloride channel protein CLC-d-like)
- TRIDC3AG038010
- TRIDC6BG017860
- LOC119317681 (chloride channel protein CLC-f-like)
- TRIDC2BG078810
- TRIDC6AG012760
- TRIDC3BG061820
- LOC119329039 (chloride channel protein CLC-f-like)
- TRIDC3AG055590
- TRIDC5AG064470
- LOC119324985 (chloride channel protein CLC-f-like)
- TRIDC2AG072610
- TRIDC3BG042750
- LOC119336949 (chloride channel protein CLC-f-like)
- TRIDC3BG020310
- TRIDC2AG045120
- TRIDC3AG015550
- TRIDC6AG012750

Solute transport > carrier-mediated transport > nucleoside transporter (ENT) (6):
- LOC119323181 (equilibrative nucleotide transporter 1-like)
- LOC119354165 (equilibrative nucleotide transporter 3-like)
- LOC119363347 (equilibrative nucleotide transporter 3-like)
- LOC119367633 (equilibrative nucleotide transporter 3-like)
- TRIDC2AG026860
- TRIDC6AG052450

Solute transport > carrier-mediated transport > phosphate transporter (PHT2) (2):
LOC119316963, LOC119324631

Solute transport > carrier-mediated transport > glycerate:glycolate transporter (PLGG1) (2):
TRIDC1BG035360 TRIDC1AG029870

Solute transport > carrier-mediated transport > potassium/sodium cation transporter (HKT) (12):
- LOC119337816 (probable cation transporter HKT9)
- LOC119339880 (cation transporter HKT1-like)
- LOC119326104 (probable cation transporter HKT6)
- LOC119351889 (probable cation transporter HKT7)
- TRIDC2BG065830
- TRIDC2BG065850
- TRIDC4BG061700
- TRIDC2BG065880
- LOC119330955 (cation transporter HKT1-like)
- LOC119333478 (probable cation transporter HKT9)
- TRIDC7BG050910
- LOC119365441 (cation transporter HKT4-like)

Solute transport > carrier-mediated transport > MFS superfamily (567):
LOC119267016, LOC119267947, LOC119267954, LOC119268017, LOC119268574, LOC119268582, LOC119269745, LOC119269746, LOC119269750, LOC119269751, LOC119270034, LOC119270371, LOC119270578, LOC119271241, LOC119271884, LOC119272070, LOC119272447, LOC119273399, LOC119274322, LOC119274526, LOC119274546, LOC119274635, LOC119274826, LOC119275658, LOC119275813,
LOC119275823, LOC119275879, LOC119275884, LOC119276390, LOC119277437, LOC119277575, LOC119277757, LOC119277758, LOC119277831, LOC119277879, LOC119279117, LOC119279171, LOC119279440, LOC119279652, LOC119280847, LOC119281228, LOC119282277, LOC119283774, LOC119283787, LOC119283822, LOC119283825, LOC119284952, LOC119285048, LOC119285050, LOC119286206,
LOC119286208, LOC119286554, LOC119286858, LOC119287061, LOC119287063, LOC119287218, LOC119287625, LOC119287627, LOC119287628, LOC119287998, LOC119288693, LOC119289289, LOC119289529, LOC119290479, LOC119290942, LOC119291074, LOC119291076, LOC119291077, LOC119291187, LOC119291363, LOC119291365, LOC119291575, LOC119291797, LOC119291799, LOC119291936,
LOC119292214, LOC119292222, LOC119292248, LOC119292536, LOC119293227, LOC119293785, LOC119294046, LOC119294063, LOC119294077, LOC119294362, LOC119294460, LOC119294859, LOC119294965, LOC119295216, LOC119295601, LOC119296748, LOC119298566, LOC119298737, LOC119299278, LOC119300023, LOC119300151, LOC119300626, LOC119300627, LOC119300879, LOC119301426,
LOC119301430, LOC119301489, LOC119302253, LOC119302666, LOC119302920, LOC119303047, LOC119303064, LOC119303136, LOC119303602, LOC119303715, LOC119303863, LOC119304006, LOC119304072, LOC119304079, LOC119304133, LOC119304321, LOC119305538, LOC119305628, LOC119306826, LOC119306953, LOC119306966, LOC119306967, LOC119307277, LOC119307809, LOC119307941,
LOC119307942, LOC119308199, LOC119308830, LOC119309197, LOC119309202, LOC119309307, LOC119309569, LOC119309724, LOC119309878, LOC119311343, LOC119311603, LOC119311725, LOC119312386, LOC119312394, LOC119312664, LOC119314343, LOC119314649, LOC119315524, LOC119315918, LOC119316715, LOC119317430, LOC119317478, LOC119317524, LOC119317655, LOC119319053,
LOC119319284, LOC119319354, LOC119320337, LOC119320899, LOC119320910, LOC119320920, LOC119322006, LOC119323548, LOC119323779, LOC119324976, LOC119325165, LOC119325217, LOC119325377, LOC119325392, LOC119325484, LOC119325987, LOC119326030, LOC119326360, LOC119326630, LOC119327520, LOC119327814, LOC119328205, LOC119328413, LOC119329273, LOC119329352,
LOC119331162, LOC119331257, LOC119331712, LOC119332243, LOC119332268, LOC119332489, LOC119332606, LOC119332673, LOC119332981, LOC119333073, LOC119333354, LOC119333479, LOC119333693, LOC119334686, LOC119335177, LOC119335399, LOC119335559, LOC119336088, LOC119337391, LOC119337692, LOC119337847, LOC119337876, LOC119338160, LOC119338314, LOC119338373,
LOC119338379, LOC119339166, LOC119339455, LOC119339862, LOC119341587, LOC119341644, LOC119342160, LOC119343478, LOC119345212, LOC119345223, LOC119345232, LOC119348683, LOC119349376, LOC119349708, LOC119349768, LOC119349769, LOC119350503, LOC119351843, LOC119352161, LOC119352661, LOC119353865, LOC119353986, LOC119353987, LOC119353988, LOC119354150,
LOC119354696, LOC119354743, LOC119354969, LOC119355229, LOC119355273, LOC119355340, LOC119355341, LOC119355582, LOC119355583, LOC119355647, LOC119355780, LOC119355890, LOC119356019, LOC119356253, LOC119356353, LOC119356354, LOC119357127, LOC119358714, LOC119358826, LOC119361075, LOC119363250, LOC119363327, LOC119363333, LOC119363779, LOC119363874,
LOC119363920, LOC119364106, LOC119364356, LOC119364463, LOC119364464, LOC119364465, LOC119364466, LOC119364750, LOC119364751, LOC119364817, LOC119365012, LOC119365029, LOC119365149, LOC119365275, LOC119365425, LOC119365528, LOC119366557, LOC119366600, LOC119366922, LOC119366923, LOC119367121, LOC119367531, LOC119368557, TRIDC1AG003320, TRIDC1AG018920,
TRIDC1AG029920, TRIDC1AG029980, TRIDC1AG030000, TRIDC1AG031790, TRIDC1AG031800, TRIDC1AG038540, TRIDC1AG040150, TRIDC1AG040170, TRIDC1AG041550, TRIDC1AG050420, TRIDC1AG061490, TRIDC1AG062730, TRIDC1BG004170, TRIDC1BG011050, TRIDC1BG028430, TRIDC1BG031090, TRIDC1BG033210, TRIDC1BG035490, TRIDC1BG037210, TRIDC1BG037220, TRIDC1BG038530, TRIDC1BG043740, TRIDC1BG047380, TRIDC1BG070390, TRIDC1BG071310,
TRIDC2AG000760, TRIDC2AG004850, TRIDC2AG025380, TRIDC2AG026510, TRIDC2AG032530, TRIDC2AG033060, TRIDC2AG046810, TRIDC2AG046860, TRIDC2AG046950, TRIDC2AG047900, TRIDC2AG050690, TRIDC2AG050720, TRIDC2AG051490, TRIDC2AG054400, TRIDC2AG059340, TRIDC2AG068220, TRIDC2AG068240, TRIDC2AG078230, TRIDC2AG080640, TRIDC2AG080650, TRIDC2AG080670, TRIDC2AG080680, TRIDC2AG080690, TRIDC2AG080700, TRIDC2AG081370,
TRIDC2BG000770, TRIDC2BG005520, TRIDC2BG005560, TRIDC2BG005570, TRIDC2BG029010, TRIDC2BG029020, TRIDC2BG029030, TRIDC2BG029040, TRIDC2BG033470, TRIDC2BG036910, TRIDC2BG048640, TRIDC2BG049550, TRIDC2BG050400, TRIDC2BG053890, TRIDC2BG053930, TRIDC2BG054660, TRIDC2BG056730, TRIDC2BG057110, TRIDC2BG067700, TRIDC2BG073690, TRIDC2BG073770, TRIDC2BG073780, TRIDC2BG086070, TRIDC2BG086170, TRIDC2BG088850,
TRIDC2BG088870, TRIDC2BG088890, TRIDC2BG090200, TRIDC2BG090210, TRIDC3AG006530, TRIDC3AG006580, TRIDC3AG009070, TRIDC3AG023180, TRIDC3AG023200, TRIDC3AG025810, TRIDC3AG026670, TRIDC3AG034940, TRIDC3AG038080, TRIDC3AG040540, TRIDC3AG044040, TRIDC3AG044050, TRIDC3AG049930, TRIDC3AG052000, TRIDC3AG052780, TRIDC3AG054820, TRIDC3AG054830, TRIDC3AG054940, TRIDC3AG055920, TRIDC3AG066440, TRIDC3AG066850
